MapMan bin: Lipid metabolism > lipid degradation > fatty acid degradation > glyoxylate cycle > peroxisomal NAD-dependent malate dehydrogenase
Species: Amborella trichopoda
Database: MapMan bin assignment (PLAZA 5.0)
Identifier: 5.7.3.6.5
Parent bin: Lipid metabolism > lipid degradation > fatty acid degradation > glyoxylate cycle

Genes assigned to this bin (1):
- ATR0767G223
